One subsystem of AGORA2 Barnesiella intestinihominis ERR2221140, a genome-scale metabolic model of Barnesiella intestinihominis ERR2221140, version 2.01: 12 reactions and 18 genes.

- Maltose + maltotriose => D-glucose + Maltotetraose in the cytosol. Amylomaltase (maltotriose) (EC 2.4.1.25), encoded by ERR2221140.contigs.RAST.CDS.3063. MetaNetX MNXR94163.
- Water + alpha-Methyl-D-glucoside <=> D-glucose + methanol in the cytosol. beta-glucosidase (methyl-alpha-D-glucoside) (EC 3.2.1.21), encoded by ERR2221140.contigs.RAST.CDS.829 or ERR2221140.contigs.RAST.CDS.2999 or ERR2221140.contigs.RAST.CDS.2201 or ERR2221140.contigs.RAST.CDS.482 or ERR2221140.contigs.RAST.CDS.2416 or ERR2221140.contigs.RAST.CDS.2199. MetaNetX MNXR94312.
- Water + beta-Methylglucoside <=> D-glucose + methanol in the cytosol. beta-glucosidase (EC 3.2.1.21), encoded by ERR2221140.contigs.RAST.CDS.829 or ERR2221140.contigs.RAST.CDS.2999 or ERR2221140.contigs.RAST.CDS.2201 or ERR2221140.contigs.RAST.CDS.482 or ERR2221140.contigs.RAST.CDS.2416 or ERR2221140.contigs.RAST.CDS.2199. MetaNetX MNXR94313.
- Maltose + Maltotetraose => D-glucose + maltopentaose in the cytosol. Amylomaltase (maltotetraose) (EC 2.4.1.25), encoded by ERR2221140.contigs.RAST.CDS.3063. MetaNetX MNXR94164.
- Maltose + maltopentaose => D-glucose + Maltohexaose in the cytosol. Amylomaltase (maltopentaose) (EC 2.4.1.25), encoded by ERR2221140.contigs.RAST.CDS.3063. MetaNetX MNXR94165.
- Maltose + Maltohexaose => D-glucose + maltoheptaose in the cytosol. Amylomaltase (maltohexaose) (EC 2.4.1.25), encoded by ERR2221140.contigs.RAST.CDS.3063. MetaNetX MNXR94166.
- cellobiose + Water => 2 D-glucose in the cytosol. 1,4-beta-D-Glucan glucohydrolase (EC 3.2.1.21), encoded by ERR2221140.contigs.RAST.CDS.2199 or ERR2221140.contigs.RAST.CDS.2416 or ERR2221140.contigs.RAST.CDS.482 or ERR2221140.contigs.RAST.CDS.829 or ERR2221140.contigs.RAST.CDS.2999 or ERR2221140.contigs.RAST.CDS.2201. MetaNetX MNXR6106.
- Glycogen + hydrogenphosphate => D-Glucose 1-phosphate in the cytosol. glycogen phosphorylase, encoded by ERR2221140.contigs.RAST.CDS.956. MetaNetX MNXR93939.
- Water + Maltose => 2 D-glucose in the cytosol. Alpha-Glucosidase (EC 3.2.1.20), encoded by (ERR2221140.contigs.RAST.CDS.2809 or ERR2221140.contigs.RAST.CDS.2414 or ERR2221140.contigs.RAST.CDS.2406 or ERR2221140.contigs.RAST.CDS.1114) or (ERR2221140.contigs.RAST.CDS.2767 or ERR2221140.contigs.RAST.CDS.1628 or ERR2221140.contigs.RAST.CDS.1107). KEGG R00028; MetaNetX MNXR101350.
- Acetyl-CoA + Maltose <=> Acetyl-maltose + Coenzyme A in the cytosol. maltose O-acetyltransferase (EC 2.3.1.79), encoded by ERR2221140.contigs.RAST.CDS.167 or ERR2221140.contigs.RAST.CDS.2287. MetaNetX MNXR3392.
- D-Glucose 6-phosphate + UDPglucose => proton + alpha,alpha-Trehalose 6-phosphate + UDP in the cytosol. alpha,alpha-trehalose-phosphate synthase (UDP-forming) (EC 2.4.1.15), encoded by ERR2221140.contigs.RAST.CDS.336. MetaNetX MNXR69996.
- Water + alpha,alpha-Trehalose 6-phosphate => hydrogenphosphate + Trehalose in the cytosol. trehalose-phosphatase (EC 3.1.3.12), encoded by ERR2221140.contigs.RAST.CDS.336. MetaNetX MNXR5121.

Genes: ERR2221140.contigs.RAST.CDS.3063, ERR2221140.contigs.RAST.CDS.2199, ERR2221140.contigs.RAST.CDS.2416, ERR2221140.contigs.RAST.CDS.482, ERR2221140.contigs.RAST.CDS.829, ERR2221140.contigs.RAST.CDS.2999, ERR2221140.contigs.RAST.CDS.2201, ERR2221140.contigs.RAST.CDS.956, ERR2221140.contigs.RAST.CDS.2809, ERR2221140.contigs.RAST.CDS.2414, ERR2221140.contigs.RAST.CDS.2406, ERR2221140.contigs.RAST.CDS.1114, ERR2221140.contigs.RAST.CDS.2767, ERR2221140.contigs.RAST.CDS.1628, ERR2221140.contigs.RAST.CDS.1107, ERR2221140.contigs.RAST.CDS.167, ERR2221140.contigs.RAST.CDS.2287, ERR2221140.contigs.RAST.CDS.336

Subsystem: Starch and sucrose metabolism